Protein lipoylation via endogenous pathway in Massilia forsythiae

Class: Protein modification. Proteins placed by automatic annotation (unreviewed entries).

Sub-pathway: protein N(6)-(lipoyl)lysine from octanoyl-[acyl-carrier-protein]
Step 1 of 2: lipoyl(octanoyl) transferase (EC 2.3.1.181). Genes: lipB (HH212_08440, A0A7Z2VV69)
  octanoyl-[ACP] + L-lysyl-[protein] = N(6)-octanoyl-L-lysyl-[protein] + holo-[ACP] + H(+) [RHEA:17665]
Step 2 of 2: lipoyl synthase (EC 2.8.1.8). Genes: lipA (HH212_08445, A0A7Z2ZS90)
  [[Fe-S] cluster scaffold protein carrying a second [4Fe-4S](2+) cluster] + N(6)-octanoyl-L-lysyl-[protein] + 2 oxidized [2Fe-2S]-[ferredoxin] + 2 S-adenosyl-L-methionine + 4 H(+) = [[Fe-S] cluster scaffold protein] + N(6)-[(R)-dihydrolipoyl]-L-lysyl-[protein] + 4 Fe(3+) + 2 hydrogen sulfide + 2 5'-deoxyadenosine + 2 L-methionine + 2 reduced [2Fe-2S]-[ferredoxin] [RHEA:16585]
